Organism: Oryza sativa Kitaake
Source: MapMan bin assignment (PLAZA 5.0)

Genes assigned to this bin (6):
OsKitaake02g371800, OsKitaake06g054800, OsKitaake06g230700, OsKitaake05g043600, OsKitaake02g066000, OsKitaake01g156500

MapMan bin: Multi-process regulation > pyrophosphate homeostasis > proton-translocating pyrophosphatase (VHP1)
Identifier: 27.6.3
Parent bin: Multi-process regulation > pyrophosphate homeostasis
